Glycerophospholipid metabolism in Segniliparus rugosus ATCC BAA-974

Class: Membrane lipid metabolism. Proteins placed by automatic annotation (unreviewed entries).

Member: glycerol-3-phosphate dehydrogenase [NAD(P)(+)] (EC 1.1.1.94); glycerol-3-phosphate dehydrogenase (NAD(+)) (EC 1.1.1.8). Genes: gpsA (HMPREF9336_00685, E5XMG5)
  sn-glycerol 3-phosphate + NAD(+) = dihydroxyacetone phosphate + NADH + H(+) [RHEA:11092]
  sn-glycerol 3-phosphate + NADP(+) = dihydroxyacetone phosphate + NADPH + H(+) [RHEA:11096]
